Organism: Anaeromyxobacter dehalogenans 2CP-1. Proteins placed by automatic annotation (unreviewed entries).

Member: thymidylate synthase (FAD) (EC 2.1.1.148). Genes: thyX (A2cp1_1268, B8JGE1)
  dUMP + (6R)-5,10-methylene-5,6,7,8-tetrahydrofolate + NADPH + H(+) = dTMP + (6S)-5,6,7,8-tetrahydrofolate + NADP(+) [RHEA:29043]

Pathway: dTTP biosynthesis (pyrimidine metabolism) in Anaeromyxobacter dehalogenans 2CP-1.
